Purine nucleoside salvage in Aureimonas flava

Class: Purine metabolism. Proteins placed by automatic annotation (unreviewed entries).

Member: purine-nucleoside phosphorylase (EC 2.4.2.1). Genes: D3218_13280 (A0A3A1WK35)
  a purine D-ribonucleoside + phosphate = a purine nucleobase + alpha-D-ribose 1-phosphate [RHEA:19805]
Other members. Genes: D3218_13525 (A0A3A1WK59)
